Selenocompound metabolism - Palleronia sp. LCG004
KEGG pathway plcg00450
Organism: Palleronia sp. LCG004 (Prokaryotes > Bacteria > Alphaproteobacteria > Palleronia)
Projected from a reference pathway through KEGG orthologs, so not all of it need apply to this organism.
Class: Metabolism > Metabolism of other amino acids

[Reactions]
* L-Selenocysteine => L-Alanine + Hydrogen selenide. L-Selenocysteine + Reduced acceptor <=> Hydrogen selenide + L-Alanine + Acceptor (R03599, EC 4.4.1.16). Catalysed by cysteine desulfurase / selenocysteine lyase: RVY76_04465.
* Selenate => Adenylyl selenate. ATP + Selenate <=> Diphosphate + Adenylyl selenate (R04929, EC 2.7.7.4). Catalysed by sulfate adenylyltransferase: RVY76_11355.
* L-Selenocysteine => L-Selenocystathionine. O-Phosphorylhomoserine + L-Selenocysteine <=> L-Selenocystathionine + Orthophosphate (R04944, EC 2.5.1.48). Catalysed by cystathionine gamma-synthase: RVY76_05395.
* L-Selenocystathionine => Selenohomocysteine. L-Selenocystathionine + H2O <=> Selenohomocysteine + Ammonia + Pyruvate (R04941, EC 4.4.1.13). Catalysed by cysteine-S-conjugate beta-lyase: RVY76_12100.
* Selenohomocysteine => L-Selenomethionine. Selenohomocysteine + 5-Methyltetrahydropteroyltri-L-glutamate <=> L-Selenomethionine + Tetrahydropteroyltri-L-glutamate (R09365, EC 2.1.1.13). Catalysed by 5-methyltetrahydrofolate--homocysteine methyltransferase: RVY76_01860, bmt (RVY76_08515).
* L-Selenomethionine => Selenomethionyl-tRNA(Met). ATP + L-Selenomethionine + tRNA(Met) <=> AMP + Diphosphate + Selenomethionyl-tRNA(Met) (R04773, EC 6.1.1.10). Catalysed by methionyl-tRNA synthetase: metG (RVY76_09180).
* L-Selenocysteine => L-Selenocystathionine. O-Succinyl-L-homoserine + L-Selenocysteine <=> L-Selenocystathionine + Succinate (R04946, EC 2.5.1.48). Catalysed by cystathionine gamma-synthase: RVY76_05395.
* Selenite => Hydrogen selenide. Hydrogen selenide + 3 NADP+ + 3 H2O <=> Selenite + 3 NADPH + 5 H+ (R03596, EC 1.8.1.9). Catalysed by thioredoxin reductase (NADPH): trxB (RVY76_11345).
* Methylselenic acid => Methaneselenol. 2 NADPH + 2 H+ + Methylselenic acid <=> 2 NADP+ + 2 H2O + Methaneselenol (R09372, EC 1.8.1.9). Catalysed by thioredoxin reductase (NADPH): trxB.
